Path2Models BMID000000141403: Sesquiterpenoid and triterpenoid biosynthesis
Organism: Burkholderia ambifaria (strain MC40-6)
6 reactions and 8 genes.
The model assigns no subsystems; reactions are grouped by the KEGG pathway of their KEGG reaction, so a group may be only a fragment of its pathway. Arrows are two-way because the pipeline did not curate directions.

reaction | equation | compartment | EC | gene rule | PMID
MNXR59177_i: farnesyl-diphosphate:farnesyl-diphosphate farnesyltransferase | 2 Farnesyl diphosphate <=> diphosphate(3-) + presqualene diphosphate | intracellular | 2.5.1.-, 2.5.1.103, 2.5.1.21, 2.5.1.96 | BamMC406_4159 or MetaCyc_GH38_4236_MONOMER or MetaCyc_GH38_5589_MONOMER or MetaCyc_GH38_1898_MONOMER | -
MNXR8602_i: presqualene-diphosphate diphosphate-lyase (reducing, squalene-forming) | H(+) + presqualene diphosphate + NADPH <=> diphosphate(3-) + squalene + NADP(+) | intracellular | 1.3.1.-, 1.3.1.96, 2.5.1.21 | BamMC406_4159 or MetaCyc_GH38_4236_MONOMER or MetaCyc_GH38_5589_MONOMER or MetaCyc_GH38_1898_MONOMER | -
MNXR7098_i: 2-trans,6-trans-farnesol:NADP+ 1-oxidoreductase | H(+) + (2E,6E)-farnesal + NADPH <=> (2E,6E)-farnesol + NADP(+) | intracellular | 1.1.1.216 | - | -
MNXR4898_i: squalene,NADPH:oxygen oxidoreductase (2,3-epoxidizing) | H(+) + squalene + dioxygen + NADPH <=> (S)-2,3-epoxysqualene + H2O + NADP(+) | intracellular | 1.14.13.132, 1.14.99.7 | - | -
MNXR7569_i: squalene mutase (cyclizing) | squalene <=> hop-22(29)-ene | intracellular | 5.4.99.17 | BamMC406_5504 or BamMC406_5865 or MetaCyc_GH38_5953_MONOMER or MetaCyc_GH38_5587_MONOMER | -
MNXR7570_i: squalene mutase (cyclizing) | H2O + squalene <=> hopan-22-ol | intracellular | 4.2.1.129, 5.4.99.17 | BamMC406_5504 or BamMC406_5865 | -

Genes: BamMC406_4159, MetaCyc_GH38_4236_MONOMER, MetaCyc_GH38_5589_MONOMER, MetaCyc_GH38_1898_MONOMER, BamMC406_5504, BamMC406_5865, MetaCyc_GH38_5953_MONOMER, MetaCyc_GH38_5587_MONOMER